A KEGG organism pathway
Organism: Streptomyces laurentii (Prokaryotes > Bacteria > Actinomycetota > Streptomyces)
Genes are placed on KEGG's reference pathway by orthology. The organism may not use every step.

## Reaction sequence 1 (genes listed for only part of it)
Step 1: GTP => Formamidopyrimidine nucleoside triphosphate. GTP + H2O <=> Formamidopyrimidine nucleoside triphosphate (R00428, EC 3.5.4.16). Catalysed by GTP cyclohydrolase IA: SLA_0224, SLA_3326.
Step 2: Formamidopyrimidine nucleoside triphosphate => 2,5-Diaminopyrimidine nucleoside triphosphate. Formamidopyrimidine nucleoside triphosphate + H2O <=> 2,5-Diaminopyrimidine nucleoside triphosphate + Formate (R05046, EC 3.5.4.16). Catalysed by GTP cyclohydrolase IA: SLA_0224, SLA_3326.
Step 3: 2,5-Diaminopyrimidine nucleoside triphosphate <=> 2,5-Diamino-6-(5'-triphosphoryl-3',4'-trihydroxy-2'-oxopentyl)-amino-4-oxopyrimidine (R05048, EC 3.5.4.16). Catalysed by GTP cyclohydrolase IA: SLA_0224, SLA_3326.
Step 4: 2,5-Diamino-6-(5'-triphosphoryl-3',4'-trihydroxy-2'-oxopentyl)-amino-4-oxopyrimidine => 7,8-Dihydroneopterin 3'-triphosphate. 7,8-Dihydroneopterin 3'-triphosphate + H2O <=> 2,5-Diamino-6-(5'-triphosphoryl-3',4'-trihydroxy-2'-oxopentyl)-amino-4-oxopyrimidine (R04639, EC 3.5.4.16). Catalysed by GTP cyclohydrolase IA: SLA_0224, SLA_3326.
Step 5: 7,8-Dihydroneopterin 3'-triphosphate => Dihydroneopterin phosphate. Reaction R04638. No gene is listed for this step.
Step 6: Dihydroneopterin phosphate => 7,8-Dihydroneopterin. Reaction R04621. No gene is listed for this step.
  Alternative to steps 5-6: 7,8-Dihydroneopterin 3'-triphosphate => 7,8-Dihydroneopterin. 7,8-Dihydroneopterin 3'-triphosphate + 3 H2O <=> 7,8-Dihydroneopterin + 3 Orthophosphate (R04620, EC 3.1.3.1). Catalysed by alkaline phosphatase: SLA_0435; alkaline phosphatase D: SLA_0764, SLA_1657, SLA_1867.
Step 7: 7,8-Dihydroneopterin => 6-(Hydroxymethyl)-7,8-dihydropterin. 7,8-Dihydroneopterin <=> Glycolaldehyde + 6-(Hydroxymethyl)-7,8-dihydropterin (R03504, EC 4.1.2.25). Catalysed by 7,8-dihydroneopterin aldolase/epimerase/oxygenase: SLA_3323.
Step 8: 6-(Hydroxymethyl)-7,8-dihydropterin => 6-Hydroxymethyl-7,8-dihydropterin diphosphate. ATP + 6-(Hydroxymethyl)-7,8-dihydropterin <=> AMP + 6-Hydroxymethyl-7,8-dihydropterin diphosphate (R03503, EC 2.7.6.3). Catalysed by 2-amino-4-hydroxy-6-hydroxymethyldihydropteridine diphosphokinase: SLA_3324.
Step 9: From the product of step 7: 6-(Hydroxymethyl)-7,8-dihydropterin => Dihydropteroate. 6-(Hydroxymethyl)-7,8-dihydropterin + 4-Aminobenzoate <=> Dihydropteroate + H2O (R03066, EC 2.5.1.15). Catalysed by dihydropteroate synthase: SLA_3321.
Step 10: From the product of step 8: 6-Hydroxymethyl-7,8-dihydropterin diphosphate => Dihydropteroate. 6-Hydroxymethyl-7,8-dihydropterin diphosphate + 4-Aminobenzoate <=> Diphosphate + Dihydropteroate (R03067, EC 2.5.1.15). Catalysed by dihydropteroate synthase: SLA_3321.
Step 11: Dihydropteroate => Dihydrofolate. ATP + Dihydropteroate + L-Glutamate <=> ADP + Orthophosphate + Dihydrofolate (R02237, EC 6.3.2.12, 6.3.2.17). Catalysed by dihydrofolate synthase / folylpolyglutamate synthase: SLA_2288.
Step 12: Dihydrofolate <=> Tetrahydrofolate. Reaction R00936 or R00939. No gene is listed for this step.

## Reaction sequence 2 (genes listed for only part of it)
Step 1: GTP => Formamidopyrimidine nucleoside triphosphate. Reaction R00428 (SLA_0224, SLA_3326), as in step 1 of reaction sequence 1.
Step 2: Formamidopyrimidine nucleoside triphosphate => 2,5-Diaminopyrimidine nucleoside triphosphate. Reaction R05046 (SLA_0224, SLA_3326), as in step 2 of reaction sequence 1.
Step 3: 2,5-Diaminopyrimidine nucleoside triphosphate => 2,5-Diamino-6-(5'-triphosphoryl-3',4'-trihydroxy-2'-oxopentyl)-amino-4-oxopyrimidine. Reaction R05048 (SLA_0224, SLA_3326), as in step 3 of reaction sequence 1.
Step 4: 2,5-Diamino-6-(5'-triphosphoryl-3',4'-trihydroxy-2'-oxopentyl)-amino-4-oxopyrimidine => 7,8-Dihydroneopterin 3'-triphosphate. Reaction R04639 (SLA_0224, SLA_3326), as in step 4 of reaction sequence 1.
Step 5: 7,8-Dihydroneopterin 3'-triphosphate => 6-Carboxy-5,6,7,8-tetrahydropterin. 7,8-Dihydroneopterin 3'-triphosphate + H2O <=> 6-Carboxy-5,6,7,8-tetrahydropterin + Acetaldehyde + Triphosphate (R09959, EC 4.1.2.50). Catalysed by 6-pyruvoyltetrahydropterin/6-carboxytetrahydropterin synthase: SLA_0226.
Step 6: 6-Carboxy-5,6,7,8-tetrahydropterin => 7-Carboxy-7-carbaguanine. 6-Carboxy-5,6,7,8-tetrahydropterin <=> 7-Carboxy-7-carbaguanine + Ammonia (R10002, EC 4.3.99.3). Catalysed by 7-carboxy-7-deazaguanine synthase: SLA_0225.
Step 7: 7-Carboxy-7-carbaguanine => 7-Cyano-7-carbaguanine. Reaction R09978. No gene is listed for this step.
Step 8: 7-Cyano-7-carbaguanine => 7-Aminomethyl-7-carbaguanine. Reaction R07605. No gene is listed for this step.

## Reaction sequence 3 (genes listed for only part of it)
Step 1: GTP => (8S)-3',8-Cyclo-7,8-dihydroguanosine 5'-triphosphate. GTP + S-Adenosyl-L-methionine + Reduced acceptor <=> (8S)-3',8-Cyclo-7,8-dihydroguanosine 5'-triphosphate + 5'-Deoxyadenosine + L-Methionine + Acceptor (R09394, EC 4.1.99.22). Catalysed by GTP 3',8-cyclase: SLA_1373.
Step 2: (8S)-3',8-Cyclo-7,8-dihydroguanosine 5'-triphosphate => Precursor Z. (8S)-3',8-Cyclo-7,8-dihydroguanosine 5'-triphosphate + H2O <=> Precursor Z + Diphosphate (R11372, EC 4.6.1.17). Catalysed by cyclic pyranopterin monophosphate synthase: SLA_2977.
Step 3: Precursor Z => Molybdopterin. Precursor Z + 2 Thiocarboxy-[sulfur-carrier protein] <=> Molybdopterin + 2 Sulfur-carrier protein (R09395, EC 2.8.1.12). Catalysed by molybdopterin synthase catalytic subunit: SLA_5037.
Step 4: Molybdopterin => Adenylated molybdopterin. Reaction R09726. No gene is listed for this step.
Step 5: Adenylated molybdopterin => Molybdoenzyme molybdenum cofactor. Adenylated molybdopterin + Molybdate <=> Molybdoenzyme molybdenum cofactor + AMP + H2O (R09735, EC 2.10.1.1). Catalysed by molybdopterin molybdotransferase: SLA_2978, SLA_3625.

## Further reactions
  GTP => 2,5-Diamino-6-(5-phospho-D-ribosylamino)pyrimidin-4(3H)-one. GTP + 4 H2O <=> Formate + 2,5-Diamino-6-(5-phospho-D-ribosylamino)pyrimidin-4(3H)-one + 2 Orthophosphate (R00425, EC 3.5.4.25). Catalysed by 3,4-dihydroxy 2-butanone 4-phosphate synthase / GTP cyclohydrolase II: SLA_0945.
  7,8-Dihydroneopterin 3'-triphosphate => 6-Pyruvoyltetrahydropterin. 7,8-Dihydroneopterin 3'-triphosphate <=> 6-Pyruvoyltetrahydropterin + Triphosphate (R04286, EC 4.2.3.12). Catalysed by 6-pyruvoyltetrahydropterin/6-carboxytetrahydropterin synthase: SLA_0226.
  7,8-Dihydroneopterin => 7,8-Dihydroxanthopterin. 7,8-Dihydroneopterin + Oxygen <=> 7,8-Dihydroxanthopterin + Formate + Glycolaldehyde (R11037, EC 1.13.11.81). Catalysed by 7,8-dihydroneopterin aldolase/epimerase/oxygenase: SLA_3323.
  7,8-Dihydroneopterin <=> 7,8-Dihydromonapterin (R11073, EC 5.1.99.8). Catalysed by 7,8-dihydroneopterin aldolase/epimerase/oxygenase: SLA_3323.
  Tetrahydrofolate <=> THF-L-glutamate. ATP + Tetrahydrofolate + L-Glutamate <=> ADP + Orthophosphate + THF-L-glutamate (R00942, EC 6.3.2.17). Catalysed by dihydrofolate synthase / folylpolyglutamate synthase: SLA_2288.
  4a-Hydroxytetrahydrobiopterin => Dihydrobiopterin. 4a-Hydroxytetrahydrobiopterin <=> Dihydrobiopterin + H2O (R04734, EC 4.2.1.96). Catalysed by 4a-hydroxytetrahydrobiopterin dehydratase: SLA_2797, SLA_5886, SLA_6305.
  Chorismate => 4-Amino-4-deoxychorismate. Chorismate + L-Glutamine <=> 4-Amino-4-deoxychorismate + L-Glutamate (R01716, EC 2.6.1.85). Catalysed by para-aminobenzoate synthetase component II: SLA_3660; para-aminobenzoate synthetase component I: SLA_1046.
  THF-polyglutamate <=> THF-polyglutamate. ATP + THF-polyglutamate(n) + L-Glutamate <=> ADP + Orthophosphate + THF-polyglutamate(n+1) (R04241, EC 6.3.2.17). Catalysed by dihydrofolate synthase / folylpolyglutamate synthase: SLA_2288.

The pathway described above: Folate biosynthesis - Streptomyces laurentii
KEGG pathway slau00790
Class: Metabolism > Metabolism of cofactors and vitamins
